# Pantothenate and CoA biosynthesis - Nocardioides bizhenqiangii
KEGG pathway nbi00770
Organism: Nocardioides bizhenqiangii (Prokaryotes > Bacteria > Actinomycetota > Nocardioides)
The steps and any description are KEGG's general ones. This genome's genes are matched to them by orthology.
Only part of this genome's gene assignments is listed here.
Class: Metabolism > Metabolism of cofactors and vitamins

Coenzyme A biosynthesis, pantothenate => CoA (module M00120, complete in this genome)
1. Pantothenate => D-4'-Phosphopantothenate. ATP + Pantothenate <=> ADP + D-4'-Phosphopantothenate (R03018, EC 2.7.1.33). Catalysed by type I pantothenate kinase: coaA (SHK19_17565); type III pantothenate kinase: SHK19_01555.
2. D-4'-Phosphopantothenate => (R)-4'-Phosphopantothenoyl-L-cysteine. CTP + D-4'-Phosphopantothenate + L-Cysteine <=> CMP + Diphosphate + (R)-4'-Phosphopantothenoyl-L-cysteine (R04231, EC 6.3.2.5). Catalysed by phosphopantothenoylcysteine decarboxylase / phosphopantothenate---cysteine ligase: coaBC (SHK19_10530).
3. (R)-4'-Phosphopantothenoyl-L-cysteine => Pantetheine 4'-phosphate. (R)-4'-Phosphopantothenoyl-L-cysteine <=> Pantetheine 4'-phosphate + CO2 (R03269, EC 4.1.1.36). Catalysed by phosphopantothenoylcysteine decarboxylase / phosphopantothenate---cysteine ligase: coaBC.
4. Pantetheine 4'-phosphate <=> Dephospho-CoA. ATP + Pantetheine 4'-phosphate <=> Diphosphate + Dephospho-CoA (R03035, EC 2.7.7.3). Catalysed by pantetheine-phosphate adenylyltransferase: coaD (SHK19_07500).
5. Dephospho-CoA => CoA. ATP + Dephospho-CoA <=> ADP + CoA (R00130, EC 2.7.1.24). Catalysed by dephospho-CoA kinase: coaE (SHK19_13250).

Pantothenate biosynthesis, valine/L-aspartate => pantothenate (module M00119, partly present)
1. L-Valine <=> 3-Methyl-2-oxobutanoic acid. L-Valine + 2-Oxoglutarate <=> 3-Methyl-2-oxobutanoic acid + L-Glutamate (R01214, EC 2.6.1.42). Catalysed by branched-chain amino acid aminotransferase: SHK19_07030, SHK19_10215.
2. 3-Methyl-2-oxobutanoic acid => 2-Dehydropantoate. 5,10-Methylenetetrahydrofolate + 3-Methyl-2-oxobutanoic acid + H2O <=> Tetrahydrofolate + 2-Dehydropantoate (R01226, EC 2.1.2.11). Catalysed by 3-methyl-2-oxobutanoate hydroxymethyltransferase: panB (SHK19_09210).
3. 2-Dehydropantoate <=> (R)-Pantoate. Reaction R02472.
4. New starting compound: L-Aspartate => beta-Alanine. L-Aspartate <=> beta-Alanine + CO2 (R00489, EC 4.1.1.11). Catalysed by aspartate 1-decarboxylase: panD (SHK19_01540).
5. (R)-Pantoate + beta-Alanine => Pantothenate. ATP + (R)-Pantoate + beta-Alanine <=> AMP + Diphosphate + Pantothenate (R02473, EC 6.3.2.1). Catalysed by pantoate--beta-alanine ligase: panC (SHK19_01535).

Further reactions
3-Aminopropanal => beta-Alanine. 3-Aminopropanal + NAD+ + H2O <=> beta-Alanine + NADH + H+ (R00904, EC 1.2.1.3). Catalysed by aldehyde dehydrogenase (NAD+): SHK19_09525, SHK19_12755, SHK19_15115, SHK19_16665, SHK19_17320.
CoA + Apo-[acyl-carrier protein] => Acyl-carrier protein + Adenosine 3',5'-bisphosphate. CoA + Apo-[acyl-carrier protein] <=> Adenosine 3',5'-bisphosphate + Acyl-carrier protein (R01625, EC 2.7.8.7). Catalysed by holo-[acyl-carrier protein] synthase: SHK19_17555.
Pyruvate => (S)-2-Acetolactate. (S)-2-Acetolactate + CO2 <=> 2 Pyruvate (R00226, EC 2.2.1.6). Catalysed by acetolactate synthase I/II/III large subunit: SHK19_02785, SHK19_06860; acetolactate synthase I/III small subunit: ilvN (SHK19_06865).
(S)-2-Acetolactate => (R)-2,3-Dihydroxy-3-methylbutanoate. (R)-2,3-Dihydroxy-3-methylbutanoate + NADP+ <=> (S)-2-Acetolactate + NADPH + H+ (R04439, EC 1.1.1.86). Catalysed by ketol-acid reductoisomerase: ilvC (SHK19_06870).
(R)-2,3-Dihydroxy-3-methylbutanoate => 3-Methyl-2-oxobutanoic acid. (R)-2,3-Dihydroxy-3-methylbutanoate <=> 3-Methyl-2-oxobutanoic acid + H2O (R04441, EC 4.2.1.9). Catalysed by dihydroxy-acid dehydratase: ilvD (SHK19_06815).
5,6-Dihydrouracil => 3-Ureidopropionate. 5,6-Dihydrouracil + H2O <=> 3-Ureidopropionate (R02269, EC 3.5.2.2). Catalysed by dihydropyrimidinase: hydA (SHK19_00395).
3-Ureidopropionate => beta-Alanine. 3-Ureidopropionate + H2O <=> beta-Alanine + CO2 + Ammonia (R00905, EC 3.5.1.6). Catalysed by beta-ureidopropionase: SHK19_00390; beta-ureidopropionase / N-carbamoyl-L-amino-acid hydrolase: SHK19_09905.
Pantetheine => Pantetheine 4'-phosphate. ATP + Pantetheine <=> ADP + Pantetheine 4'-phosphate (R02971, EC 2.7.1.33). Catalysed by type I pantothenate kinase: coaA; type III pantothenate kinase: SHK19_01555.
N-((R)-Pantothenoyl)-L-cysteine => (R)-4'-Phosphopantothenoyl-L-cysteine. ATP + N-((R)-Pantothenoyl)-L-cysteine <=> ADP + (R)-4'-Phosphopantothenoyl-L-cysteine (R04391, EC 2.7.1.33). Catalysed by type I pantothenate kinase: coaA; type III pantothenate kinase: SHK19_01555.

Modules complete in this genome
Valine/isoleucine biosynthesis, pyruvate => valine / 2-oxobutanoate => isoleucine (M00019)
Coenzyme A biosynthesis, pantothenate => CoA (M00120)
